A KEGG organism pathway
Organism: Capra hircus (goat) (Eukaryotes > Animals > Mammals > Artiodactyla)
Genes are placed on KEGG's reference pathway by orthology. The organism may not use every step.

[Interactions and regulation (reference wiring, genes placed by orthology)]
- Key: -> activation, -| inhibition, => induced expression, =| repressed expression, --- binding, -+- dissociation, ..> indirect effect, -/- lost interaction, ... state change.
- PPBP group (PPBP, CXCL8, CXCL9, CXCL10, CXCL11, CXCL12, CXCL13, CXCL16, CXCL14, CX3CL1, CCL1, CCL5, CCL16, CCL17, CCL19, CCL20, CCL21, CCL22, CCL24, CCL25, CCL26, CCL27, CCL28, 102182115 [CXCL1_2_3], 102182395 [CXCL1_2_3], 102182683 [CXCL1_2_3], 102181582 [CXCL5_6], 102181854 [PF4], 102190717 [XCL], 102190981 [XCL], 102175889 [CCL2], 102170772 [CCL3], 102171053 [CCL3], 102179590 [CCL3], 102181154 [CCL3], 108638246 [CCL3], 102180880 [CCL4], 102174969 [CCL8], 102175436 [CCL11], 102169855 [CCL14], 102170310 [CCL15_23], 102169211 [CCL17], 108636573 [CCL27]) -> CXCR2 group (CXCR2, CXCR1, CXCR3, CXCR4, CXCR5, CXCR6, XCR1, CX3CR1, CCR8, CCR6, CCR9, CCR4, CCR7, CCR5, CCR3, CCR10, 102178953 [CCR2], 102179713 [CCR1], 102179993 [CCR1]) (binding/association)
- CXCR2 group -> JAK2/JAK3; GNAI2/GNAI1/GNAI3
- CXCR2 group is linked to 102189950 [GNAQ] (relation type not given)
- JAK2/JAK3 -> STAT1 group (STAT1, STAT2, STAT3, STAT5B) (phosphorylation)
- GNAI2/GNAI1/GNAI3 -| ADCY1 group (ADCY1, ADCY2, ADCY3, ADCY4, ADCY5, ADCY6, ADCY7, ADCY8, ADCY9)
- GNAI2/GNAI1/GNAI3 -> LYN group (LYN, HCK, FGR, SRC)
- GNAI2/GNAI1/GNAI3 -+- GNB1 group (GNB1, GNB3, GNB4, GNB5, GNG2, GNG3, GNG4, GNG5, GNG7, GNG10, GNG11, GNG12, GNG14, GNG13, GNGT1, GNGT2, 102189040 [GNG10])
- ADCY1 group -> PRKACB/PRKACA via 3',5'-Cyclic AMP
- GNB1 group -> PREX1; PIK3CA group (PIK3CA, PIK3CD, PIK3CB, PIK3R2, PIK3R3, PIK3R1); PLCB2 group (PLCB2, PLCB4, PLCB1, PLCB3, PLCG1, PLCG2)
- PIK3CA group -> HRAS/KRAS/NRAS; PRKCZ (indirect effect)
- PIK3CA group -> AKT1/AKT3/AKT2; PREX1 via Phosphatidylinositol-3,4,5-trisphosphate
- PIK3CA group -> ITK
- PIK3CA group -> PTK2 (phosphorylation)
- PRKCZ -> MAPK1/MAPK3
- HRAS/KRAS/NRAS -> RAF1/BRAF
- RAF1/BRAF -> MAP2K1 (phosphorylation)
- MAP2K1 -> MAPK1/MAPK3 (phosphorylation)
- PREX1 -> RAC1/RAC2/RAC3
- RAC1/RAC2/RAC3 -> PAK1 (indirect effect)
- AKT1/AKT3/AKT2 ..> CHUK/IKBKB/IKBKG (phosphorylation)
- AKT1/AKT3/AKT2 -| GSK3A/GSK3B; FOXO3 (phosphorylation)
- CHUK/IKBKB/IKBKG phosphorylates NFKBIA/NFKBIB
- NFKBIA/NFKBIB -+- NFKB1/RELA
- ITK -> VAV2/VAV1/VAV3
- VAV2/VAV1/VAV3 -> RAC1/RAC2/RAC3; RHOA
- VAV2/VAV1/VAV3 -> CDC42 (indirect effect)
- CDC42 -> PAK1; WAS; the complex of PARD3 + PRKCZ + TIAM1
- RHOA -> ROCK1/ROCK2
- PTK2 -> PXN (phosphorylation)
- PTK2 --- BCAR1
- BCAR1 --- CRK/CRKL
- PLCB2 group -> D-myo-Inositol 1,4,5-trisphosphate
- PLCB2 group -> PRKCB/PRKCD via Diacylglycerol
- PRKCB/PRKCD -> NCF1; PTK2B (indirect effect)
- PTK2B -> the complex of PTK2 + CRK/CRKL + BCAR1 + PXN
- LYN group -> SHC1 group (SHC1, SHC2, SHC3, SHC4); ITK
- LYN group -> PIK3CA group; the complex of DOCK2 + ELMO1; PTK2B; PTK2 (phosphorylation)
- LYN group is linked to PIK3CG/PIK3R6/PIK3R5 (relation type not given)
- SHC1 group --- GRB2
- GRB2 --- SOS2/SOS1
- SOS2/SOS1 -> HRAS/KRAS/NRAS (indirect effect)
- PIK3CG/PIK3R6/PIK3R5 is linked to Phosphatidylinositol-3,4,5-trisphosphate (relation type not given)
- PIK3CG/PIK3R6/PIK3R5 is linked to ITK, PTK2, HRAS/KRAS/NRAS and PRKCZ (relation type not given)
- the complex of DOCK2 + ELMO1 -> RAC1/RAC2/RAC3
- PTK2B --- PXN; CRK/CRKL
- 102189950 [GNAQ] is linked to PLCB2 group (relation type not given)
- GRK1 group (GRK1, GRK7, GRK2, GRK3, GRK4, GRK6, GRK5) phosphorylates CXCR2 group
- TIAM1 -> RAC1/RAC2/RAC3
- ARRB2/ARRB1 --- CXCR2 group
- Diacylglycerol -> RASGRP2 (indirect effect)
- RASGRP2 -> RAP1A/RAP1B
- RAP1A/RAP1B -> CDC42 (indirect effect)
- Calcium cation -> RASGRP2 (indirect effect)
- Calcium cation -> PRKCB/PRKCD

[Genes]
- GRK1 (102176894): rhodopsin kinase [K00909; EC 2.7.11.14]
- GRK7 (102180541): rhodopsin kinase [K00909; EC 2.7.11.14]
- GRK2 (102180735): beta-adrenergic receptor kinase 1 [K00910; EC 2.7.11.15]
- GRK3 (102185296): beta-adrenergic receptor kinase 2 [K00910; EC 2.7.11.15]
- PIK3CA (102168391): phosphatidylinositol 4,5-bisphosphate 3-kinase catalytic subunit alpha isoform [K00922; EC 2.7.1.153]
- PIK3CD (102177551): phosphatidylinositol 4,5-bisphosphate 3-kinase catalytic subunit delta isoform isoform X1 [K00922; EC 2.7.1.153]
- PIK3CB (102185042): phosphatidylinositol 4,5-bisphosphate 3-kinase catalytic subunit beta isoform [K00922; EC 2.7.1.153]
- PLCG1 (102181878): 1-phosphatidylinositol 4,5-bisphosphate phosphodiesterase gamma-1 isoform X1 [K01116; EC 3.1.4.11]
- BAD (102189930): bcl2-associated agonist of cell death [K02158]
- NFKB1 (102175660): nuclear factor NF-kappa-B p105 subunit isoform X1 [K02580]
- NFKBIB (102181421): NF-kappa-B inhibitor beta isoform X1 [K02581]
- PIK3R2 (102170135): phosphatidylinositol 3-kinase regulatory subunit beta isoform X1 [K02649]
- PIK3R3 (102179343): phosphatidylinositol 3-kinase regulatory subunit gamma [K02649]
- PIK3R1 (102188710): phosphatidylinositol 3-kinase regulatory subunit alpha isoform X1 [K02649]
- HRAS (102186668): GTPase HRas isoform X1 [K02833]
- GSK3B (102176363): glycogen synthase kinase-3 beta isoform X1 [K03083; EC 2.7.11.26]
- SOS2 (102184154): son of sevenless homolog 2 [K03099]
- SOS1 (102185660): son of sevenless homolog 1 isoform X1 [K03099]
- CXCR1 (102189634): C-X-C chemokine receptor type 1 [K04175]
- 102179713: LOW QUALITY PROTEIN: C-C chemokine receptor type 1 [K04176]
- 102179993: C-C chemokine receptor type 1 [K04176]
- 102178953: C-C chemokine receptor type 2 [K04177]
- CCR3 (102179245): LOW QUALITY PROTEIN: C-C chemokine receptor type 3 [K04178]
- CCR4 (102178219): C-C chemokine receptor type 4 [K04179]
- CCR5 (102178672): C-C chemokine receptor type 5 [K04180]
- CCR6 (102187225): C-C chemokine receptor type 6 [K04181]
- CCR7 (102189989): C-C chemokine receptor type 7 [K04182]
- CCR8 (102187541): C-C chemokine receptor type 8 [K04183]
- CCR9 (102181252): C-C chemokine receptor type 9 [K04184]
- CCR10 (102184001): C-C chemokine receptor type 10 [K04185]
- CXCR3 (100860874): C-X-C chemokine receptor type 3 [K04188]
- CXCR4 (102169916): C-X-C chemokine receptor type 4 [K04189]
- CXCR5 (102170801): C-X-C chemokine receptor type 5 [K04190]
- CXCR6 (102180710): C-X-C chemokine receptor type 6 [K04191]
- CX3CR1 (102187274): CX3C chemokine receptor 1 [K04192]
- XCR1 (102180440): chemokine XC receptor 1 [K04193]
- PARD3 (102185098): partitioning defective 3 homolog isoform X1 [K04237]
- PRKACB (102168790): cAMP-dependent protein kinase catalytic subunit beta isoform X1 [K04345; EC 2.7.11.11]
- PRKACA (102173379): cAMP-dependent protein kinase catalytic subunit alpha [K04345; EC 2.7.11.11]
- GNG12 (102175543): guanine nucleotide-binding protein G(I)/G(S)/G(O) subunit gamma-12 [K04347]
- GNG14 (102182581): guanine nucleotide-binding protein G(I)/G(S)/G(O) subunit gamma-12 [K04347]
- RAP1A (102176930): ras-related protein Rap-1A [K04353]
- GRB2 (102170356): growth factor receptor-bound protein 2 [K04364]
- BRAF (102174360): serine/threonine-protein kinase B-raf isoform X1 [K04365; EC 2.7.11.1]
- RAF1 (108638619): RAF proto-oncogene serine/threonine-protein kinase [K04366; EC 2.7.11.1]
- MAP2K1 (102190520): dual specificity mitogen-activated protein kinase kinase 1 isoform X4 [K04368; EC 2.7.12.2]
- MAPK1 (102186040): mitogen-activated protein kinase 1 [K04371; EC 2.7.11.24]
- MAPK3 (102188824): mitogen-activated protein kinase 3 [K04371; EC 2.7.11.24]
- RAC1 (102173438): ras-related C3 botulinum toxin substrate 1 isoform X1 [K04392]
- CDC42 (102188638): cell division control protein 42 homolog isoform X1 [K04393]
- PAK1 (102180827): serine/threonine-protein kinase PAK 1 [K04409; EC 2.7.11.1]
- CRK (102174330): adapter molecule crk isoform X1 [K04438]
- CRKL (102175206): crk-like protein [K04438]
- ARRB2 (102186433): beta-arrestin-2 isoform X1 [K04439]
- ARRB1 (102189417): beta-arrestin-1 isoform X3 [K04439]
- JAK2 (102180670): tyrosine-protein kinase JAK2 [K04447; EC 2.7.10.2]
- AKT1 (100860904): RAC-alpha serine/threonine-protein kinase [K04456; EC 2.7.11.1]
- AKT3 (102174051): RAC-gamma serine/threonine-protein kinase isoform X1 [K04456; EC 2.7.11.1]
- AKT2 (102187521): RAC-beta serine/threonine-protein kinase [K04456; EC 2.7.11.1]
- CHUK (102181262): inhibitor of nuclear factor kappa-B kinase subunit alpha isoform X1 [K04467; EC 2.7.11.10]
- RHOA (102181169): transforming protein RhoA [K04513]
- ROCK1 (102171022): rho-associated protein kinase 1 [K04514; EC 2.7.11.39]
- GNB1 (102187070): guanine nucleotide-binding protein G(I)/G(S)/G(T) subunit beta-1 [K04536]
- GNB4 (102191178): guanine nucleotide-binding protein subunit beta-4 [K04538]
- GNB5 (102174574): guanine nucleotide-binding protein subunit beta-5 [K04539]
- GNG3 (102184123): guanine nucleotide-binding protein G(I)/G(S)/G(O) subunit gamma-3 [K04540]
- GNG4 (102170665): guanine nucleotide-binding protein G(I)/G(S)/G(O) subunit gamma-4 [K04541]
- GNG5 (102190485): guanine nucleotide-binding protein G(I)/G(S)/G(O) subunit gamma-5 [K04542]
- GNG7 (102183232): guanine nucleotide-binding protein G(I)/G(S)/G(O) subunit gamma-7 [K04543]
- 102189040: guanine nucleotide-binding protein G(I)/G(S)/G(O) subunit gamma-10 [K04545]
- GNG10 (106502450): guanine nucleotide-binding protein G(I)/G(S)/G(O) subunit gamma-10 [K04545]
- GNG11 (102186081): guanine nucleotide-binding protein G(I)/G(S)/G(O) subunit gamma-11 [K04546]
- GNG13 (102190190): guanine nucleotide-binding protein G(I)/G(S)/G(O) subunit gamma-13 isoform X2 [K04547]
- GNGT1 (102185427): guanine nucleotide-binding protein G(T) subunit gamma-T1 [K04548]
- GNGT2 (102190164): guanine nucleotide-binding protein G(I)/G(S)/G(O) subunit gamma-T2 [K04549]
- GNAI2 (100860765): guanine nucleotide-binding protein G(i) subunit alpha-2 [K04630]
- GNAI1 (102185804): guanine nucleotide-binding protein G(i) subunit alpha-1 [K04630]
- GNAI3 (108635583): guanine nucleotide-binding protein G(k) subunit alpha [K04630]
- 102189950: guanine nucleotide-binding protein G(q) subunit alpha [K04634]
- STAT3 (102186154): signal transducer and activator of transcription 3 [K04692]
- NFKBIA (102169137): NF-kappa-B inhibitor alpha [K04734]
- RELA (102174096): transcription factor p65 [K04735]
- CXCR2 (102188811): C-X-C chemokine receptor type 2 [K05050]
- 102181854: platelet factor 4 [K05407]
- 102170772: regakine-1 [K05408]
- 102171053: C-C motif chemokine 18 [K05408]
- 102179590: C-C motif chemokine 3 isoform X1 [K05408]
- 102181154: C-C motif chemokine 3 [K05408]
- 108638246: C-C motif chemokine 3-like [K05408]
- CXCL9 (102187851): C-X-C motif chemokine 9 isoform X1 [K05416]
- 102182115: C-X-C motif chemokine 1/2/3 [K05505]
- 102182395: C-X-C motif chemokine 1/2/3 [K05505]
- 102182683: C-X-C motif chemokine 1/2/3 [K05505]
- 102181582: C-X-C motif chemokine 6 [K05506]
- 102190717: lymphotactin [K05507]
- 102190981: lymphotactin [K05507]
- CX3CL1 (102189703): fractalkine [K05508]
- 102170310: C-C motif chemokine 15 isoform X1 [K05511]
- CCL19 (102174844): C-C motif chemokine 19 isoform X1 [K05512]
- CCL28 (102176270): C-C motif chemokine 28 [K05513]
- CCL1 (102174690): C-C motif chemokine 1 [K05514]
- SRC (102182890): proto-oncogene tyrosine-protein kinase Src isoform X1 [K05704; EC 2.7.10.2]
- PTK2 (102177814): focal adhesion kinase 1 isoform X1 [K05725; EC 2.7.10.2]
- BCAR1 (102176451): breast cancer anti-estrogen resistance protein 1 isoform X1 [K05726]
- VAV2 (102176802): guanine nucleotide exchange factor VAV2 isoform X1 [K05730]
- VAV1 (102177428): proto-oncogene vav [K05730]
- VAV3 (102189645): guanine nucleotide exchange factor VAV3 [K05730]
- TIAM1 (102170463): T-lymphoma invasion and metastasis-inducing protein 1 isoform X1 [K05731]
- WAS (102183859): wiskott-Aldrich syndrome protein [K05747]
- PXN (102178097): paxillin isoform X1 [K05760]
- LYN (102184639): tyrosine-protein kinase Lyn isoform X1 [K05854; EC 2.7.10.2]
- PLCB2 (102169966): 1-phosphatidylinositol 4,5-bisphosphate phosphodiesterase beta-2 isoform X1 [K05858; EC 3.1.4.11]
- PLCB4 (102180505): 1-phosphatidylinositol 4,5-bisphosphate phosphodiesterase beta-4 isoform X1 [K05858; EC 3.1.4.11]
- PLCB1 (102188148): 1-phosphatidylinositol 4,5-bisphosphate phosphodiesterase beta-1 isoform X1 [K05858; EC 3.1.4.11]
- PLCB3 (102189653): 1-phosphatidylinositol 4,5-bisphosphate phosphodiesterase beta-3 [K05858; EC 3.1.4.11]
- PLCG2 (102180337): 1-phosphatidylinositol 4,5-bisphosphate phosphodiesterase gamma-2 [K05859; EC 3.1.4.11]
- PTK2B (102184810): protein-tyrosine kinase 2-beta isoform X1 [K05871; EC 2.7.10.2]
- PRKCD (102171471): protein kinase C delta type isoform X1 [K06068; EC 2.7.11.13]
- SHC1 (102170926): SHC-transforming protein 1 isoform X1 [K06279]
- IKBKB (102177406): inhibitor of nuclear factor kappa-B kinase subunit beta isoform X1 [K07209; EC 2.7.11.10]
- IKBKG (102171591): NF-kappa-B essential modulator isoform X1 [K07210]
- ITK (102176528): tyrosine-protein kinase ITK/TSK [K07363; EC 2.7.10.2]
- GNB3 (102169841): guanine nucleotide-binding protein G(I)/G(S)/G(T) subunit beta-3 [K07825]
- GNG2 (102189312): guanine nucleotide-binding protein G(I)/G(S)/G(O) subunit gamma-2 isoform X2 [K07826]
- KRAS (102172519): GTPase KRas isoform X1 [K07827]
- NRAS (102187180): GTPase NRas [K07828]
- RAP1B (102174543): ras-related protein Rap-1b [K07836]
- RAC2 (102178149): ras-related C3 botulinum toxin substrate 2 [K07860]
- RAC3 (102178569): ras-related C3 botulinum toxin substrate 3 isoform X1 [K07861]
- NCF1 (102176291): neutrophil cytosol factor 1 [K08011]
- ADCY1 (102180724): adenylate cyclase type 1 isoform X1 [K08041; EC 4.6.1.1]
- ADCY2 (102171922): adenylate cyclase type 2 [K08042; EC 4.6.1.1]
- ADCY3 (102169019): adenylate cyclase type 3 [K08043; EC 4.6.1.1]
- ADCY4 (102185469): adenylate cyclase type 4 isoform X1 [K08044; EC 4.6.1.1]
- ADCY5 (102189798): adenylate cyclase type 5 [K08045; EC 4.6.1.1]
- ADCY6 (102169557): adenylate cyclase type 6 [K08046; EC 4.6.1.1]
- ADCY7 (102185858): adenylate cyclase type 7 isoform X1 [K08047; EC 4.6.1.1]
- ADCY8 (102184919): adenylate cyclase type 8 isoform X1 [K08048; EC 4.6.1.1]
- ADCY9 (102188104): adenylate cyclase type 9 [K08049; EC 4.6.1.1]
- GRK4 (102183500): G protein-coupled receptor kinase 4 isoform X1 [K08291; EC 2.7.11.16]
- GRK6 (102186301): G protein-coupled receptor kinase 6 isoform X1 [K08291; EC 2.7.11.16]
- GRK5 (102190578): LOW QUALITY PROTEIN: G protein-coupled receptor kinase 5 [K08291; EC 2.7.11.16]
- GSK3A (102178478): glycogen synthase kinase-3 alpha [K08822; EC 2.7.11.26]
- FGR (102177575): tyrosine-protein kinase Fgr [K08891; EC 2.7.10.2]
- HCK (102183977): tyrosine-protein kinase HCK [K08893; EC 2.7.10.2]
- FOXO3 (102188676): forkhead box protein O3 [K09408]
- PPBP (102178717): platelet basic protein [K10029]
- CXCL8 (102178438): interleukin-8 [K10030]
- CXCL12 (102169556): stromal cell-derived factor 1 isoform X1 [K10031]
- CXCL13 (102191508): C-X-C motif chemokine 13 [K10032]
- CXCL14 (102182694): C-X-C motif chemokine 14 [K10033]
- CXCL16 (102178301): C-X-C motif chemokine 16 [K10035]
- JAK3 (102171504): tyrosine-protein kinase JAK3 [K11218; EC 2.7.10.2]
- STAT1 (102189170): signal transducer and activator of transcription 1-alpha/beta [K11220]
- STAT2 (102190301): signal transducer and activator of transcription 2 [K11221]
- STAT5B (102176415): signal transducer and activator of transcription 5B isoform X1 [K11224]
- RASGRP2 (102168515): RAS guanyl-releasing protein 2 isoform X1 [K12361]
- PREX1 (102171529): phosphatidylinositol-3,4,5-trisphosphate-dependent Rac exchanger 1 protein [K12365]
- ELMO1 (102188650): engulfment and cell motility protein 1 [K12366]
- DOCK2 (102177564): dedicator of cytokinesis protein 2 [K12367]
- CCL5 (102171272): C-C motif chemokine 5 [K12499]
- CXCL10 (100860873): C-X-C motif chemokine 10 precursor [K12671]
- CXCL11 (102187309): LOW QUALITY PROTEIN: C-X-C motif chemokine 11 [K12672]
- 102180880: C-C motif chemokine 4 [K12964]
- CCL25 (108633225): C-C motif chemokine 25 isoform X5 [K13072]
- 102175889: C-C motif chemokine 2 [K14624]
- CCL20 (102170644): C-C motif chemokine 20 isoform X1 [K14625]
- CCL21 (102175293): C-C motif chemokine 21 [K16062]
- 102174969: C-C motif chemokine 8 [K16596]
- 102175436: eotaxin [K16597]
- CCL27 (102174569): C-C motif chemokine 27 [K16598]
- 108636573: uncharacterized protein LOC108636573 [K16598]
- ROCK2 (102181692): rho-associated protein kinase 2 isoform X1 [K17388; EC 2.7.11.39]
- SHC2 (102169956): LOW QUALITY PROTEIN: SHC-transforming protein 2 [K17447]
- SHC3 (102189677): SHC-transforming protein 3 isoform X1 [K17448]
- SHC4 (102179773): SHC-transforming protein 4 isoform X1 [K17449]
- PRKCZ (102186420): protein kinase C zeta type isoform X1 [K18952; EC 2.7.11.13]
- PRKCB (102172114): protein kinase C beta type isoform X2 [K19662; EC 2.7.11.13]
- 102169211: C-C motif chemokine 17 [K21083]
- CCL17 (108638110): C-C motif chemokine 17 [K21083]
- 102169855: C-C motif chemokine 14 [K21092]
- CCL16 (102169576): C-C motif chemokine 16 [K21093]
- CCL22 (102168936): C-C motif chemokine 22 [K21095]
- CCL26 (102173357): C-C motif chemokine 26 [K21096]
- CCL24 (102173628): C-C motif chemokine 24 [K21097]
- PIK3CG (102173256): phosphatidylinositol 4,5-bisphosphate 3-kinase catalytic subunit gamma isoform [K21289; EC 2.7.1.153]
- PIK3R6 (102172481): phosphoinositide 3-kinase regulatory subunit 6 isoform X1 [K21290]
- PIK3R5 (102172758): phosphoinositide 3-kinase regulatory subunit 5 isoform X1 [K21290]

This pathway is Chemokine signaling pathway - Capra hircus (goat).
KEGG pathway chx04062
Class: Organismal Systems > Immune system

Inflammatory immune response requires the recruitment of leukocytes to the site of inflammation upon foreign insult. Chemokines are small chemoattractant peptides that provide directional cues for the cell trafficking and thus are vital for protective host response. In addition, chemokines regulate plethora of biological processes of hematopoietic cells to lead cellular activation, differentiation and survival. The chemokine signal is transduced by chemokine receptors (G-protein coupled receptors) expressed on the immune cells. After receptor activation, the alpha- and beta-gamma-subunits of G protein dissociate to activate diverse downstream pathways resulting in cellular polarization and actin reorganization. Various members of small GTPases are involved in this process. Induction of nitric oxide and production of reactive oxygen species are as well regulated by chemokine signal via calcium mobilization and diacylglycerol production.
